C5-Branched dibasic acid metabolism - Couchioplanes caeruleus
KEGG pathway ccaz00660
Organism: Couchioplanes caeruleus (Prokaryotes > Bacteria > Actinomycetota > Couchioplanes)
Genes are placed on KEGG's reference pathway by orthology. The organism may not use every step.
Class: Metabolism > Carbohydrate metabolism

Isoleucine biosynthesis, pyruvate => 2-oxobutanoate (module M00535, partly present)
1) Pyruvate => (R)-2-Methylmalate. Reaction R07399. No gene is listed for this step.
2) (R)-2-Methylmalate <=> 2-Methylmaleate. (R)-2-Methylmalate <=> 2-Methylmaleate + H2O (R03896, EC 4.2.1.35). Catalysed by 3-isopropylmalate/(R)-2-methylmalate dehydratase large subunit: leuC (COUCH_07790); 3-isopropylmalate/(R)-2-methylmalate dehydratase small subunit: leuD (COUCH_07795).
3) 2-Methylmaleate <=> D-erythro-3-Methylmalate. 2-Methylmaleate + H2O <=> D-erythro-3-Methylmalate (R03898, EC 4.2.1.35). Catalysed by 3-isopropylmalate/(R)-2-methylmalate dehydratase large subunit: leuC; 3-isopropylmalate/(R)-2-methylmalate dehydratase small subunit: leuD.
4) D-erythro-3-Methylmalate <=> 2-Oxobutanoate. 2-Oxobutanoate + CO2 + NADH + H+ <=> D-erythro-3-Methylmalate + NAD+ (R00994, EC 1.1.1.85). Catalysed by 3-isopropylmalate dehydrogenase: COUCH_07665.

Further reactions
Pyruvate => (S)-2-Acetolactate. (S)-2-Acetolactate + CO2 <=> 2 Pyruvate (R00226, EC 2.2.1.6). Catalysed by acetolactate synthase I/III small subunit: ilvN (COUCH_07630).
Itaconate <=> Itaconyl-CoA. ATP + Itaconate + CoA <=> ADP + Orthophosphate + Itaconyl-CoA (R02404, EC 6.2.1.5). Catalysed by succinyl-CoA synthetase alpha subunit: sucD (COUCH_34675); succinyl-CoA synthetase beta subunit: sucC (COUCH_34680).
